Methylamine degradation in Kribbella pittospori

Class: One-carbon metabolism. Proteins placed by automatic annotation (unreviewed entries).

Other members. Genes: E0H73_05130 (A0A4R0L340)
